Organism: Coturnix japonica. Proteins placed by automatic annotation (unreviewed entries).

Sub-pathway: creatine from L-arginine and glycine
Step 1 of 2: glycine amidinotransferase (EC 2.1.4.1). Genes: GATM (A0A8C2UCY2)
  L-arginine + glycine = guanidinoacetate + L-ornithine [RHEA:13201]
Step 2 of 2: guanidinoacetate N-methyltransferase (EC 2.1.1.2). Genes: GAMT (A0A8C2THE9)
  guanidinoacetate + S-adenosyl-L-methionine = creatine + S-adenosyl-L-homocysteine + H(+) [RHEA:10656]

Not placed at a step:
Other members. Genes: GAMT (A0A8C2TEK5)

Pathway: creatine biosynthesis (amine and polyamine biosynthesis) in Coturnix japonica.
